Pathway: Glycine, serine and threonine metabolism - Vibrio tarriae
KEGG pathway vti00260
Organism: Vibrio tarriae (Prokaryotes > Bacteria > other Gammaproteobacteria > Vibrio)
The steps and any description are KEGG's general ones. This genome's genes are matched to them by orthology.
Class: Metabolism > Amino acid metabolism

Serine is derived from 3-phospho-D-glycerate, an intermediate of glycolysis, and glycine is derived from serine. Threonine is an essential amino acid, which animals cannot synthesize. In bacteria and plants, threonine is derived from aspartate.

[Threonine biosynthesis, aspartate => homoserine => threonine (module M00018, complete in this genome)]
1. L-Aspartate => 4-Phospho-L-aspartate. ATP + L-Aspartate <=> ADP + 4-Phospho-L-aspartate (R00480, EC 2.7.2.4). Catalysed by aspartate kinase: CEQ48_16135, CEQ48_16995; bifunctional aspartokinase / homoserine dehydrogenase 1: CEQ48_07200; bifunctional aspartokinase / homoserine dehydrogenase 2: metL (CEQ48_05620).
2. 4-Phospho-L-aspartate => L-Aspartate 4-semialdehyde. L-Aspartate 4-semialdehyde + Orthophosphate + NADP+ <=> 4-Phospho-L-aspartate + NADPH + H+ (R02291, EC 1.2.1.11). Catalysed by aspartate-semialdehyde dehydrogenase: CEQ48_08440, asd (CEQ48_08785).
3. L-Aspartate 4-semialdehyde <=> L-Homoserine. L-Homoserine + NAD+ <=> L-Aspartate 4-semialdehyde + NADH + H+ (R01773, EC 1.1.1.3). Catalysed by bifunctional aspartokinase / homoserine dehydrogenase 1: CEQ48_07200; bifunctional aspartokinase / homoserine dehydrogenase 2: metL. Alternatively: L-Homoserine + NADP+ <=> L-Aspartate 4-semialdehyde + NADPH + H+ (R01775, EC 1.1.1.3). Catalysed by bifunctional aspartokinase / homoserine dehydrogenase 1: CEQ48_07200; bifunctional aspartokinase / homoserine dehydrogenase 2: metL.
4. L-Homoserine => O-Phospho-L-homoserine. ATP + L-Homoserine <=> ADP + O-Phospho-L-homoserine (R01771, EC 2.7.1.39). Catalysed by homoserine kinase: CEQ48_07205.
5. O-Phospho-L-homoserine => L-Threonine. O-Phospho-L-homoserine + H2O <=> L-Threonine + Orthophosphate (R01466, EC 4.2.3.1). Catalysed by threonine synthase: CEQ48_07210.

[Serine biosynthesis, glycerate-3P => serine (module M00020, complete in this genome)]
1. 3-Phospho-D-glycerate <=> 3-Phosphonooxypyruvate. 3-Phospho-D-glycerate + NAD+ <=> 3-Phosphonooxypyruvate + NADH + H+ (R01513, EC 1.1.1.95). Catalysed by D-3-phosphoglycerate dehydrogenase / 2-oxoglutarate reductase: CEQ48_06635, CEQ48_00315.
2. 3-Phosphonooxypyruvate <=> O-Phospho-L-serine. O-Phospho-L-serine + 2-Oxoglutarate <=> 3-Phosphonooxypyruvate + L-Glutamate (R04173, EC 2.6.1.52). Catalysed by phosphoserine aminotransferase: CEQ48_12970.
3. O-Phospho-L-serine => L-Serine. O-Phospho-L-serine + H2O <=> L-Serine + Orthophosphate (R00582, EC 3.1.3.3). Catalysed by phosphoserine phosphatase: serB (CEQ48_07290).

[Glycine cleavage system (module M00621, complete in this genome)]
1. Glycine + Lipoylprotein <=> [Protein]-S8-aminomethyldihydrolipoyllysine + CO2 (R03425, EC 1.4.4.2). Catalysed by glycine cleavage system P protein (glycine dehydrogenase): gcvP (CEQ48_01460).
2. [Protein]-S8-aminomethyldihydrolipoyllysine + Tetrahydrofolate <=> Dihydrolipoylprotein + 5,10-Methylenetetrahydrofolate + Ammonia (R04125, EC 2.1.2.10). Catalysed by glycine cleavage system T protein (aminomethyltransferase): gcvT (CEQ48_01435).
3. Dihydrolipoylprotein => Lipoylprotein. Dihydrolipoylprotein + NAD+ <=> Lipoylprotein + NADH + H+ (R03815, EC 1.8.1.4). Catalysed by dihydrolipoyl dehydrogenase: CEQ48_05825, lpdA (CEQ48_06975).
4. From the substrate of step 2: Glycine + Tetrahydrofolate => Ammonia + 5,10-Methylenetetrahydrofolate. Glycine + Tetrahydrofolate + NAD+ <=> 5,10-Methylenetetrahydrofolate + Ammonia + CO2 + NADH + H+ (R01221, EC 1.4.1.27). Catalysed by glycine cleavage system P protein (glycine dehydrogenase): gcvP; dihydrolipoyl dehydrogenase: CEQ48_05825, lpdA; glycine cleavage system T protein (aminomethyltransferase): gcvT; glycine cleavage system H protein: gcvH (CEQ48_01455).

[Further reactions]
* L-Aspartate 4-semialdehyde => L-2,4-Diaminobutanoate. L-Glutamate + L-Aspartate 4-semialdehyde <=> 2-Oxoglutarate + L-2,4-Diaminobutanoate (R06977, EC 2.6.1.76). Catalysed by diaminobutyrate-2-oxoglutarate transaminase: CEQ48_10945.
* Glycine <=> L-Serine. 5,10-Methylenetetrahydrofolate + Glycine + H2O <=> Tetrahydrofolate + L-Serine (R00945, EC 2.1.2.1). Catalysed by glycine hydroxymethyltransferase: glyA (CEQ48_14185), glyA (CEQ48_01450).
* L-Serine => Pyruvate. L-Serine <=> Pyruvate + Ammonia (R00220, EC 4.3.1.17, 4.3.1.19). Catalysed by L-serine dehydratase: CEQ48_12225, CEQ48_05020; threonine dehydratase: ilvA (CEQ48_18785).
* L-Threonine <=> Glycine. L-Threonine <=> Glycine + Acetaldehyde (R00751, EC 4.1.2.48). Catalysed by threonine aldolase: CEQ48_04590.
* Glycine <=> L-2-Amino-3-oxobutanoic acid. Acetyl-CoA + Glycine <=> CoA + L-2-Amino-3-oxobutanoic acid (R00371, EC 2.3.1.29). Catalysed by glycine C-acetyltransferase: CEQ48_03740.
* Glycine <=> Glyoxylate. Glycine + 2-Oxoglutarate <=> Glyoxylate + L-Glutamate (R00372, EC 2.6.1.44). Catalysed by alanine-glyoxylate transaminase / serine-glyoxylate transaminase / serine-pyruvate transaminase: CEQ48_16990.
* Glycine <=> L-Allothreonine. L-Allothreonine <=> Glycine + Acetaldehyde (R06171, EC 4.1.2.48). Catalysed by threonine aldolase: CEQ48_04590.
* L-Threonine => 2-Oxobutanoate. L-Threonine <=> 2-Oxobutanoate + Ammonia (R00996, EC 4.3.1.19). Catalysed by threonine dehydratase: ilvA.
* L-Threonine => L-2-Amino-3-oxobutanoic acid. L-Threonine + NAD+ <=> L-2-Amino-3-oxobutanoic acid + NADH + H+ (R01465, EC 1.1.1.103). Catalysed by threonine 3-dehydrogenase: CEQ48_03745.
* L-Serine <=> Hydroxypyruvate. L-Serine + Pyruvate <=> Hydroxypyruvate + L-Alanine (R00585, EC 2.6.1.51). Catalysed by alanine-glyoxylate transaminase / serine-glyoxylate transaminase / serine-pyruvate transaminase: CEQ48_16990.
* L-Serine <=> Glycine. L-Serine + Glyoxylate <=> Hydroxypyruvate + Glycine (R00588, EC 2.6.1.45). Catalysed by alanine-glyoxylate transaminase / serine-glyoxylate transaminase / serine-pyruvate transaminase: CEQ48_16990.
* L-Serine <=> D-Serine (R00589, EC 5.1.1.10). Catalysed by amino-acid racemase: alr (CEQ48_12155).
* L-Serine => Phosphatidylserine. CDP-diacylglycerol + L-Serine <=> CMP + Phosphatidylserine (R01800, EC 2.7.8.8). Catalysed by CDP-diacylglycerol---serine O-phosphatidyltransferase: pssA (CEQ48_17475).
* L-Serine => L-Tryptophan. L-Serine + Indoleglycerol phosphate <=> L-Tryptophan + D-Glyceraldehyde 3-phosphate + H2O (R02722, EC 4.2.1.20). Catalysed by tryptophan synthase alpha chain: CEQ48_12920; tryptophan synthase beta chain: trpB (CEQ48_12915).
* D-Glycerate <=> Hydroxypyruvate. D-Glycerate + NAD+ <=> Hydroxypyruvate + NADH + H+ (R01388, EC 1.1.1.29). Catalysed by glycerate dehydrogenase: CEQ48_06485.
* D-Glycerate => 2-Phospho-D-glycerate. D-Glycerate + ATP <=> 2-Phospho-D-glycerate + ADP (R08572, EC 2.7.1.165). Catalysed by glycerate 2-kinase: CEQ48_14940, CEQ48_03665.
* 2-Phospho-D-glycerate <=> 3-Phospho-D-glycerate (R01518, EC 5.4.2.12). Catalysed by 2,3-bisphosphoglycerate-independent phosphoglycerate mutase: CEQ48_17355.

[Compounds on the reference map, across all species]
CO2; Ammonia; Pyruvate; Glycine; Glyoxylate; L-Aspartate; L-Serine; L-Tryptophan; L-Cysteine; Tetrahydrofolate; 2-Oxobutanoate; Choline; 5,10-Methylenetetrahydrofolate; Hydroxypyruvate; L-Threonine; 3-Phospho-D-glycerate; Sarcosine; D-Glycerate; L-Homoserine; Creatine; 5-Aminolevulinate; L-Aspartate 4-semialdehyde; Methylglyoxal; Betaine aldehyde; Guanidinoacetate; 2-Phospho-D-glycerate; Betaine; D-Serine; 1,3-Diaminopropane; O-Phospho-L-serine; N,N-Dimethylglycine; O-Phospho-L-homoserine; [Protein]-S8-aminomethyldihydrolipoyllysine; Aminoacetone; Lipoylprotein; L-Cystathionine; Phosphatidylserine; Dihydrolipoylprotein; 4-Phospho-L-aspartate; (R)-1-Aminopropan-2-ol; 3-Phosphonooxypyruvate; L-2,4-Diaminobutanoate; L-2-Amino-3-oxobutanoic acid; L-Allothreonine; Ectoine; N(gamma)-Acetyldiaminobutyrate; 5-Hydroxyectoine; N(alpha)-Acetyl-L-2,4-diaminobutyrate

[Modules complete in this genome]
* Serine biosynthesis, glycerate-3P => serine (M00020)
* Threonine biosynthesis, aspartate => homoserine => threonine (M00018)
* Glycine cleavage system (M00621)

[Related pathways]
* Glycolysis / Gluconeogenesis; Citrate cycle (TCA cycle); Purine metabolism; Alanine, aspartate and glutamate metabolism; Cysteine and methionine metabolism; Valine, leucine and isoleucine biosynthesis; Lysine biosynthesis; Arginine and proline metabolism; Cyanoamino acid metabolism; D-Amino acid metabolism; Glycerophospholipid metabolism; Sphingolipid metabolism; Pyruvate metabolism; Glyoxylate and dicarboxylate metabolism; Propanoate metabolism; Methane metabolism; Porphyrin metabolism; Sulfur metabolism
